TCA cycle in Nanchangia anserum C64

Genome GCF_015240065.1 (Actinomycetota); 9 of 16 orthologous groups present.

- GltA, Citrate synthase (COG0372; EC 2.3.3.16): H8R18_RS01720 (WP_191072197.1, 450 aa)
- Icd, Isocitrate dehydrogenase (COG0538; EC 1.1.1.42): H8R18_RS01510 (WP_191072232.1, 406 aa)
- LeuB, Isocitrate dehydrogenase (COG0473; EC 1.1.1.42): H8R18_RS05070 (WP_191071010.1, 351 aa)
- SucA, 2-oxoglutarate dehydrogenase complex, dehydrogenase (E1) component (COG0567; EC 1.2.4.2): H8R18_RS01995 (WP_191072151.1, 1244 aa)
- SucD, Succinyl-CoA synthetase, alpha subunit (COG0074; EC 6.2.1.5): H8R18_RS02230 (WP_191072114.1, 308 aa)
- SucC, Succinyl-CoA synthetase, beta subunit (COG0045; EC 6.2.1.5): H8R18_RS02225 (WP_191072115.1, 386 aa)
- SdhA, Succinate dehydrogenase, flavoprotein subunit (COG1053; EC 1.3.5.1): H8R18_RS09100 (WP_265087388.1, 89 aa)
- FumC, Fumarase hydratase, class II (COG0114; EC 4.2.1.2): H8R18_RS06400 (WP_191071230.1, 466 aa)
- Mdh, Malate dehydrogenase (COG0039; EC 1.1.1.37): H8R18_RS01535 (WP_191072268.1, 327 aa)
Not found in this genome: AcnA (COG1048), AcnB (COG1049), IcdM (COG2838), SdhB/FrdB (COG0479), TtdA (COG1951), FumA (COG1838), AllD (COG2055)
